A KEGG organism pathway
Organism: Litchfieldia suaedae (Prokaryotes > Bacteria > Bacilli > Litchfieldia)
Genes are placed on KEGG's reference pathway by orthology. The organism may not use every step.

## Reactions
* L-Aspartate => 4-Phospho-L-aspartate. ATP + L-Aspartate <=> ADP + 4-Phospho-L-aspartate (R00480, EC 2.7.2.4). Catalysed by aspartate kinase: dapG (IM538_11110), IM538_18310.
* Sulfate => Adenylyl sulfate. ATP + Sulfate <=> Diphosphate + Adenylyl sulfate (R00529, EC 2.7.7.4). Catalysed by sulfate adenylyltransferase: sat (IM538_15035).
* Pyruvate + L-Aspartate 4-semialdehyde => (2S,4S)-4-Hydroxy-2,3,4,5-tetrahydrodipicolinate. L-Aspartate 4-semialdehyde + Pyruvate <=> (2S,4S)-4-Hydroxy-2,3,4,5-tetrahydrodipicolinate + H2O (R10147, EC 4.3.3.7). Catalysed by 4-hydroxy-tetrahydrodipicolinate synthase: dapA (IM538_11115).
* (2S,4S)-4-Hydroxy-2,3,4,5-tetrahydrodipicolinate => 2,3,4,5-Tetrahydrodipicolinate. 2,3,4,5-Tetrahydrodipicolinate + NAD+ + H2O <=> (2S,4S)-4-Hydroxy-2,3,4,5-tetrahydrodipicolinate + NADH + H+ (R04198, EC 1.17.1.8). Catalysed by 4-hydroxy-tetrahydrodipicolinate reductase: IM538_15640.
* (2S,4S)-4-Hydroxy-2,3,4,5-tetrahydrodipicolinate => 2,3,4,5-Tetrahydrodipicolinate. 2,3,4,5-Tetrahydrodipicolinate + NADP+ + H2O <=> (2S,4S)-4-Hydroxy-2,3,4,5-tetrahydrodipicolinate + NADPH + H+ (R04199, EC 1.17.1.8). Catalysed by 4-hydroxy-tetrahydrodipicolinate reductase: IM538_15640.

## Other genes on the map
* asd (IM538_11105): aspartate-semialdehyde dehydrogenase [K00133; EC 1.2.1.11]

The pathway described above: Monobactam biosynthesis - Litchfieldia suaedae
KEGG pathway csua00261
Class: Metabolism > Biosynthesis of other secondary metabolites

Monobactams are beta-lactam antibiotics containing a monocyclic beta-lactam nucleus, which is structurally different from penicillin and cephalosporin core structures with another fused ring. This diagram shows biosynthesis of nocardicin A, a naturally occurring monobactam, via the pentapeptide formed by condensation of L-4-hydroxyphenylglycine (L-pHPG), L-arginine and L-serine. Other naturally occurring monobactams are also shown but the biosynthetic pathway is not yet fully characterized. Sulfazecin and other 3-aminomonobactamic acid derivatives are derived from serine or threonine, and tabtoxinine-beta-lactam is a phytotoxin. Aztreonam, a synthetic monobactam originally isolated as SQ 26,180 from Chromobacterium violaceum, is the first clinically used monobactam.
